Organism: Actinokineospora spheciospongiae. Proteins placed by automatic annotation (unreviewed entries).

Sub-pathway: L-homocysteine from S-adenosyl-L-homocysteine
Step 1 of 1: adenosylhomocysteinase (EC 3.13.2.1). Genes: ahcY (UO65_0042, W7J6L1)
  S-adenosyl-L-homocysteine + H2O = L-homocysteine + adenosine [RHEA:21708]

Pathway: L-homocysteine biosynthesis (amino-acid biosynthesis) in Actinokineospora spheciospongiae.
